Organism: Pseudothermotoga thermarum DSM 5069. Proteins placed by automatic annotation (unreviewed entries).

Sub-pathway: alpha-ribazole from 5,6-dimethylbenzimidazole
Step 1 of 2: nicotinate-nucleotide--dimethylbenzimidazole phosphoribosyltransferase (EC 2.4.2.21). Genes: cobT (Theth_1734, F7YVV6)
  5,6-dimethylbenzimidazole + nicotinate beta-D-ribonucleotide = alpha-ribazole 5'-phosphate + nicotinate + H(+) [RHEA:11196]

Pathway: alpha-ribazole biosynthesis (nucleoside biosynthesis) in Pseudothermotoga thermarum DSM 5069.
